# Pinene, camphor and geraniol degradation - Paeniglutamicibacter sp. Y32M11
KEGG pathway paey00907
Organism: Paeniglutamicibacter sp. Y32M11 (Prokaryotes > Bacteria > Actinomycetota > Paeniglutamicibacter)
Genes are placed on KEGG's reference pathway by orthology. The organism may not use every step.
Class: Metabolism > Metabolism of terpenoids and polyketides

[Reactions]
  3-Hydroxy-3-(4-methylpent-3-en-1-yl)glutaryl-CoA => 7-Methyl-3-oxo-6-octenoyl-CoA. 3-Hydroxy-3-(4-methylpent-3-en-1-yl)glutaryl-CoA <=> 7-Methyl-3-oxo-6-octenoyl-CoA + Acetate (R08090, EC 4.1.3.4). Catalysed by hydroxymethylglutaryl-CoA lyase: KUF55_18370.
  7-Methyl-3-oxo-6-octenoyl-CoA => 5-Methylhex-4-enoyl-CoA. 7-Methyl-3-oxo-6-octenoyl-CoA + CoA <=> 5-Methylhex-4-enoyl-CoA + Acetyl-CoA (R08091, EC 2.3.1.16). Catalysed by acetyl-CoA acyltransferase: KUF55_07020, KUF55_17805.
  5-Methyl-3-oxo-4-hexenoyl-CoA => 3-Methylcrotonyl-CoA. 5-Methyl-3-oxo-4-hexenoyl-CoA + CoA <=> 3-Methylcrotonyl-CoA + Acetyl-CoA (R08095, EC 2.3.1.16). Catalysed by acetyl-CoA acyltransferase: KUF55_07020, KUF55_17805.
  Links (R)-(+)-Citronellal and Citronellate. (R)-(+)-Citronellal + NAD+ + H2O <=> Citronellate + NADH + H+ (R08087, EC 1.2.1.-). Catalysed by citronellol/citronellal dehydrogenase: KUF55_04230.
  Links (S)-(-)-Citronellal and Citronellate. (S)-(-)-Citronellal + NAD+ + H2O <=> Citronellate + NADH + H+ (R08096, EC 1.2.1.-). Catalysed by citronellol/citronellal dehydrogenase: KUF55_04230.
  Links beta-Citronellol and (R)-(+)-Citronellal. beta-Citronellol + NAD+ <=> (R)-(+)-Citronellal + NADH + H+ (R10125, EC 1.1.1.-). Catalysed by citronellol/citronellal dehydrogenase: KUF55_04230.
  Links (-)-Citronellol and (S)-(-)-Citronellal. (-)-Citronellol + NAD+ <=> (S)-(-)-Citronellal + NADH + H+ (R10126, EC 1.1.1.-). Catalysed by citronellol/citronellal dehydrogenase: KUF55_04230.
